Path2Models BMID000000141541: Glycosaminoglycan biosynthesis - heparan sulfate / heparin
Organism: Drosophila willistoni
9 reactions and 7 genes.
The model assigns no subsystems; reactions are grouped by the KEGG pathway of their KEGG reaction, so a group may be only a fragment of its pathway. Arrows are two-way because the pipeline did not curate directions.

1. MNXR59976_i, EC 2.4.1.225
   UDP + MNXM9333 ⇌ alpha-N-Acetyl-D-glucosaminyl-(1->4)-beta-D-glucuronosyl-(1->3)-beta-D-galactosyl-(1->3)-beta-D-galactosyl-(1->4)-beta-D-xylosylproteoglycan + UDP-alpha-D-glucuronate(3-)  (intracellular)
   Genes: sotv [Dwil_GK15814] or ttv [Dwil_GK15839]
   KEGG R05935

2. UDP-N-acetyl-D-glucosamine:beta-D-glucuronosyl-(1->3)-beta-D-galactosyl-(1->3)-beta-D-galactosyl-(1->4)-beta-D-xylosyl-proteoglycan (MNXR59971_i), EC 2.4.1.223
   H(+) + UDP + alpha-N-Acetyl-D-glucosaminyl-(1->4)-beta-D-glucuronosyl-(1->3)-beta-D-galactosyl-(1->3)-beta-D-galactosyl-(1->4)-beta-D-xylosylproteoglycan ⇌ UDP-N-acetyl-alpha-D-glucosamine(2-) + 3-beta-D-Glucuronosyl-3-beta-D-galactosyl-4-beta-D-galactosyl-O-beta-D-xylosylprotein  (intracellular)
   Genes: botv [Dwil_GK17964]
   KEGG R05930, R07397

3. UDPglucuronate:3-beta-D-galactosyl-4-beta-D-galactosyl-O-beta-D-xylosylprotein D-glucuronosyltransferase (MNXR56699_i), EC 2.4.1.135
   UDP + 3-beta-D-Glucuronosyl-3-beta-D-galactosyl-4-beta-D-galactosyl-O-beta-D-xylosylprotein ⇌ 3-beta-D-Galactosyl-4-beta-D-galactosyl-O-beta-D-xylosylprotein + UDP-alpha-D-glucuronate(3-)  (intracellular)
   Genes: GlcAT-I [Dwil_GK15595]
   KEGG R04607, R05928

4. MNXR59969_i, EC 2.4.1.134
   UDP + 3-beta-D-Galactosyl-4-beta-D-galactosyl-O-beta-D-xylosylprotein ⇌ UDP-alpha-D-galactose + MNXM9277  (intracellular)
   Genes: beta3GalTII [Dwil_GK24661]
   KEGG R05927

5. MNXR59968_i, EC 2.4.1.133
   UDP + MNXM9277 ⇌ UDP-alpha-D-galactose + D-Xylosylprotein  (intracellular)
   Genes: beta4GalT7 [Dwil_GK14189]
   KEGG R05926

6. MNXR59967_i, EC 2.4.2.26
   H(+) + UDP + D-Xylosylprotein ⇌ UDP-alpha-D-xylose + Protein serine  (intracellular)
   Genes: oxt [Dwil_GK12594]
   KEGG R05925

7. MNXR61388_i, EC 2.4.1.225
   UDP + MNXM97345 ⇌ MNXM13392 + UDP-alpha-D-glucuronate(3-)  (intracellular)
   Genes: sotv [Dwil_GK15814] or ttv [Dwil_GK15839]
   KEGG R10138

8. MNXR59977_i, EC 2.4.1.224
   UDP-N-acetyl-alpha-D-glucosamine(2-) + MNXM9333 ⇌ MNXM13392 + UDP  (intracellular)
   Genes: botv [Dwil_GK17964]
   KEGG R05936

9. MNXR61389_i, EC 2.4.1.224
   UDP + MNXM97623 ⇌ UDP-N-acetyl-alpha-D-glucosamine(2-) + MNXM97345  (intracellular)
   Genes: sotv [Dwil_GK15814] or ttv [Dwil_GK15839]
   KEGG R10139